MapMan bin: Cell division > cell cycle organisation > cell cycle control > CYCLIN-dependent protein kinase complex > catalytic component CDKG
Species: Cucumis sativus
Database: MapMan bin assignment (MapMan store resource 536)
Identifier: 13.2.1.2.7
Parent bin: Cell division > cell cycle organisation > cell cycle control > CYCLIN-dependent protein kinase complex

Genes assigned to this bin (2):
- csav3_2g025350
- csav3_5g030480
